# Arginine biosynthesis - Thermaerobacter composti
KEGG pathway tcp00220
Organism: Thermaerobacter composti (Prokaryotes > Bacteria > Clostridia > Thermaerobacter)
Genes are placed on KEGG's reference pathway by orthology. The organism may not use every step.
Only part of this genome's gene assignments is listed here.
Class: Metabolism > Amino acid metabolism

## Ornithine biosynthesis, glutamate => ornithine (module M00028, complete in this genome)
Step 1: L-Glutamate => N-Acetyl-L-glutamate. Acetyl-CoA + L-Glutamate <=> CoA + N-Acetyl-L-glutamate (R00259, EC 2.3.1.1). Catalysed by glutamate N-acetyltransferase / amino-acid N-acetyltransferase: Q5761_02495.
Step 2: N-Acetyl-L-glutamate => N-Acetyl-L-glutamate 5-phosphate. ATP + N-Acetyl-L-glutamate <=> ADP + N-Acetyl-L-glutamate 5-phosphate (R02649, EC 2.7.2.8). Catalysed by acetylglutamate kinase: argB (Q5761_02500).
Step 3: N-Acetyl-L-glutamate 5-phosphate => N-Acetyl-L-glutamate 5-semialdehyde. N-Acetyl-L-glutamate 5-semialdehyde + Orthophosphate + NADP+ <=> N-Acetyl-L-glutamate 5-phosphate + NADPH + H+ (R03443, EC 1.2.1.38). Catalysed by N-acetyl-gamma-glutamyl-phosphate reductase: argC (Q5761_02490).
Step 4: N-Acetyl-L-glutamate 5-semialdehyde => N-Acetylornithine. N-Acetylornithine + 2-Oxoglutarate <=> N-Acetyl-L-glutamate 5-semialdehyde + L-Glutamate (R02283, EC 2.6.1.11). Catalysed by acetylornithine/N-succinyldiaminopimelate aminotransferase: Q5761_02505.
Step 5: N-Acetylornithine <=> L-Ornithine. N-Acetylornithine + L-Glutamate <=> L-Ornithine + N-Acetyl-L-glutamate (R02282, EC 2.3.1.35). Catalysed by glutamate N-acetyltransferase / amino-acid N-acetyltransferase: Q5761_02495.

## Arginine biosynthesis, ornithine => arginine (module M00844, complete in this genome)
Step 1: Carbamoyl phosphate + L-Ornithine => L-Citrulline. Carbamoyl phosphate + L-Ornithine <=> Orthophosphate + L-Citrulline (R01398, EC 2.1.3.3). Catalysed by ornithine carbamoyltransferase: argF (Q5761_02510).
Step 2: L-Citrulline + L-Aspartate => N-(L-Arginino)succinate. ATP + L-Citrulline + L-Aspartate <=> AMP + Diphosphate + N-(L-Arginino)succinate (R01954, EC 6.3.4.5). Catalysed by argininosuccinate synthase: Q5761_02515.
Step 3: N-(L-Arginino)succinate => L-Arginine + Fumarate. N-(L-Arginino)succinate <=> Fumarate + L-Arginine (R01086, EC 4.3.2.1). Catalysed by argininosuccinate lyase: argH (Q5761_02525).

## Ornithine-ammonia cycle (module M00978, partly present)
Step 1: Ammonia => L-Glutamine. ATP + L-Glutamate + Ammonia <=> ADP + Orthophosphate + L-Glutamine (R00253, EC 6.3.1.2). Catalysed by glutamine synthetase: Q5761_02095, glnA (Q5761_03000).
Step 2: L-Glutamine => Carbamoyl phosphate. 2 ATP + L-Glutamine + HCO3- + H2O <=> 2 ADP + Orthophosphate + L-Glutamate + Carbamoyl phosphate (R00575, EC 6.3.5.5). Catalysed by carbamoyl-phosphate synthase large subunit: carB (Q5761_10485); carbamoyl-phosphate synthase small subunit: carA (Q5761_10490).
Step 3: Carbamoyl phosphate => L-Citrulline. Reaction R01398 (argF), as in step 1 of module M00844.
Step 4: L-Citrulline => N-(L-Arginino)succinate. Reaction R01954 (Q5761_02515), as in step 2 of module M00844.
Step 5: N-(L-Arginino)succinate => L-Arginine. Reaction R01086 (argH), as in step 3 of module M00844.
Step 6: L-Arginine => CO2 + Ammonia. Reaction R13308.

## Further reactions
  L-Arginine => L-Ornithine + Urea. L-Arginine + H2O <=> L-Ornithine + Urea (R00551, EC 3.5.3.1). Catalysed by arginase: rocF (Q5761_10585).
  L-Glutamate <=> Ammonia. L-Glutamate + NAD+ + H2O <=> 2-Oxoglutarate + Ammonia + NADH + H+ (R00243, EC 1.4.1.2). Catalysed by glutamate dehydrogenase: Q5761_04205, Q5761_06665.
  L-Glutamine => Ammonia. L-Glutamine + H2O <=> L-Glutamate + Ammonia (R00256, EC 3.5.1.2, 6.3.5.5). Catalysed by carbamoyl-phosphate synthase large subunit: carB; carbamoyl-phosphate synthase small subunit: carA; phosphoribosylformylglycinamidine synthase subunit PurQ / glutaminase: purQ (Q5761_07300).
  2-Oxoglutarate => L-Glutamate. L-Aspartate + 2-Oxoglutarate <=> Oxaloacetate + L-Glutamate (R00355, EC 2.6.1.1). Catalysed by aspartate aminotransferase: Q5761_01595.

## Modules complete in this genome
  Ornithine biosynthesis, glutamate => ornithine (M00028)
  Arginine biosynthesis, ornithine => arginine (M00844)
